Acetoin degradation in Nocardioides ginsengisegetis

Class: Ketone degradation. Proteins placed by automatic annotation (unreviewed entries).

Other members. Genes: FB382_003468 (A0A7W3J2T6)
